A KEGG organism pathway
Organism: Carica papaya (papaya) (Eukaryotes > Plants > Eudicots > Papaya family)
Derived from the reference map by orthology, which does not show that the pathway is active here.

Interactions and regulation (reference wiring, genes placed by orthology):
* Key: -> activation, -| inhibition, => induced expression, =| repressed expression, --- binding, -+- dissociation, ..> indirect effect, -/- lost interaction, ... state change.
* MOS14/110812991 [TRPO3] --- 110817120 [CPSF6_7]
* 110817120 [CPSF6_7] --- MOS14/110812991 [TRPO3]
* 110812675 [RAN]/110823537 [RAN] --- 110816351 [XPO1]

Genes:
* 110813122: LOW QUALITY PROTEIN: deoxynucleoside triphosphate triphosphohydrolase SAMHD1 homolog [K22544; EC 3.1.5.-]
* 110816348: LOW QUALITY PROTEIN: deoxynucleoside triphosphate triphosphohydrolase SAMHD1 homolog [K22544; EC 3.1.5.-]
* PIN1AT (110822399): peptidyl-prolyl cis-trans isomerase Pin1 [K09578; EC 5.2.1.8]
* 110817120: cleavage and polyadenylation specificity factor subunit CG7185 [K14398]
* 110812991: LOW QUALITY PROTEIN: importin-13 [K15436]
* MOS14 (110824196): transportin MOS14-like [K15436]
* 110821121: LOW QUALITY PROTEIN: histone acetyltransferase HAC1-like [K04498; EC 2.3.1.48]
* HAG1 (110814751): histone acetyltransferase GCN5 isoform X1 [K06062; EC 2.3.1.48]
* 110815762: cyclin-T1-5-like [K15188]
* 110818249: cyclin-T1-5-like isoform X1 [K15188]
* 110806836: transcription elongation factor SPT4 homolog 1-like [K15171]
* GTA2 (110807007): putative transcription elongation factor SPT5 homolog 1 isoform X1 [K15172]
* 110816351: protein EXPORTIN 1A [K14290]
* 110812675: GTP-binding nuclear protein Ran1B [K07936]
* 110823537: GTP-binding nuclear protein Ran1B-like [K07936]
* 110812877: protein ELC-like [K12183]
* PPD6 (110814801): protein ELC isoform X1 [K12183]
* 110817217: protein ELC-like [K12183]
* 110816430: vacuolar protein sorting-associated protein 20 homolog 2-like [K12195]
* 110815296: vacuolar protein sorting-associated protein 32 homolog 2-like [K12194]
* 110826440: vacuolar protein sorting-associated protein 32 homolog 2 [K12194]
* 110813330: vacuolar-sorting protein BRO1 [K12200]
* SKD1 (110817269): protein SUPPRESSOR OF K(+) TRANSPORT GROWTH DEFECT 1 [K12196]

The pathway described above: Viral life cycle - HIV-1 - Carica papaya (papaya)
KEGG pathway cpap03250
Class: Genetic Information Processing > Information processing in viruses
